# Ubiquitin mediated proteolysis - Bombus impatiens (common eastern bumble bee)
KEGG pathway bim04120
Organism: Bombus impatiens (common eastern bumble bee) (Eukaryotes > Animals > Insects > Hymenoptera)
Projected from a reference pathway through KEGG orthologs, so not all of it need apply to this organism.
Class: Genetic Information Processing > Folding, sorting and degradation

Protein ubiquitination plays an important role in eukaryotic cellular processes. It mainly functions as a signal for 26S proteasome dependent protein degradation. The addition of ubiquitin to proteins being degraded is performed by a reaction cascade consisting of three enzymes, named E1 (ubiquitin activating enzyme), E2 (ubiquitin conjugating enzyme), and E3 (ubiquitin ligase). Each E3 has specificity to its substrate, or proteins to be targeted by ubiquitination. Many E3s are discovered in eukaryotes and they are classified into four types: HECT type, U-box type, single RING-finger type, and multi-subunit RING-finger type. Multi-subunit RING-finger E3s are exemplified by cullin-Rbx E3s and APC/C. They consist of a RING-finger-containing subunit (RBX1 or RBX2) that functions to bind E2s, a scaffold-like cullin molecule, adaptor proteins, and a target recognizing subunit that binds substrates.

Genes:
  Ubi-p63E (100747610): LOW QUALITY PROTEIN: polyubiquitin-A [K08770]
  RpL40 (100745002): ubiquitin-60S ribosomal protein L40 [K02927]
  RpS27A (100741641): ubiquitin-40S ribosomal protein S27a [K02977]
  112211990: ubiquitin [K02977]
  Uba1 (100742264): ubiquitin-like modifier-activating enzyme 1 [K03178; EC 6.2.1.45]
  Aos1 (100746325): SUMO-activating enzyme subunit 1 [K10684; EC 6.2.1.45]
  Uba2 (100748845): SUMO-activating enzyme subunit 2 [K10685; EC 6.2.1.45]
  Uba3 (100747873): NEDD8-activating enzyme E1 catalytic subunit [K10686; EC 6.2.1.64]
  Ubc6 (100748661): ubiquitin-conjugating enzyme E2-17 kDa isoform X1 [K10573; EC 2.3.2.23]
  vih (100740703): ubiquitin-conjugating enzyme E2 C [K06688; EC 2.3.2.23]
  eff (100740429): ubiquitin-conjugating enzyme E2-17 kDa [K06689; EC 2.3.2.23]
  Ubc2 (100749264): ubiquitin-conjugating enzyme E2-24 kDa [K20217; EC 2.3.2.23]
  100744699: NEDD8-conjugating enzyme UBE2F [K10687; EC 2.3.2.34]
  Ube2g1 (100744895): ubiquitin-conjugating enzyme E2 G1 [K10575; EC 2.3.2.23]
  Ubc7 (100748125): ubiquitin-conjugating enzyme E2 G2 isoform X1 [K04555; EC 2.3.2.23]
  UbcE2H (100747753): ubiquitin-conjugating enzyme E2 H [K10576; EC 2.3.2.23]
  lwr (105680548): SUMO-conjugating enzyme UBC9-B [K10577]
  100747778: ubiquitin-conjugating enzyme E2 J1 [K10578; EC 2.3.2.23]
  100748130: ubiquitin-conjugating enzyme E2 J2 [K04554; EC 2.3.2.23]
  Ubc4 (100747963): ubiquitin-conjugating enzyme E2-22 kDa isoform X1 [K04649; EC 2.3.2.23]
  Ubc10 (100749043): ubiquitin-conjugating enzyme E2 L3 [K04552; EC 2.3.2.23]
  UbcE2M (100749715): NEDD8-conjugating enzyme Ubc12 isoform X1 [K10579; EC 2.3.2.34]
  100748002: ubiquitin-conjugating enzyme E2 N [K10580; EC 2.3.2.23]
  100748178: (E3-independent) E2 ubiquitin-conjugating enzyme UBE2O [K10581; EC 2.3.2.24]
  100741326: ubiquitin-conjugating enzyme E2Q-like protein 1 [K10582; EC 2.3.2.23]
  100742888: ubiquitin-conjugating enzyme E2 Q2 [K10582; EC 2.3.2.23]
  100747171: ubiquitin-conjugating enzyme E2 R2 isoform X1 [K02207; EC 2.3.2.23]
  100749747: ubiquitin-conjugating enzyme E2 S isoform X2 [K10583; EC 2.3.2.23]
  100743714: ubiquitin-conjugating enzyme E2 W [K10688; EC 2.3.2.23, 2.3.2.25]
  Bruce (100747538): baculoviral IAP repeat-containing protein 6 isoform X1 [K10586; EC 2.3.2.23]
  Ube3a (100742494): ubiquitin-protein ligase E3A isoform X1 [K10587; EC 2.3.2.26]
  100743103: ubiquitin-protein ligase E3B isoform X1 [K10588; EC 2.3.2.26]
  100745051: ubiquitin-protein ligase E3C isoform X1 [K10589; EC 2.3.2.26]
  Smurf (100740810): E3 ubiquitin-protein ligase SMURF1 isoform X1 [K04678; EC 2.3.2.26]
  Su(dx) (100750215): E3 ubiquitin-protein ligase Su(dx) [K05633; EC 2.3.2.26]
  ctrip (100749850): E3 ubiquitin-protein ligase TRIP12 isoform X1 [K10590; EC 2.3.2.26]
  Nedd4 (100742677): E3 ubiquitin-protein ligase Nedd-4 isoform X4 [K10591; EC 2.3.2.26]
  HUWE1 (100742055): E3 ubiquitin-protein ligase HUWE1 isoform X1 [K10592; EC 2.3.2.26]
  hyd (100744409): E3 ubiquitin-protein ligase hyd isoform X2 [K10593; EC 2.3.2.26]
  HERC2 (100748207): E3 ubiquitin-protein ligase HERC2 isoform X1 [K10595; EC 2.3.2.26]
  Herc4 (100747708): probable E3 ubiquitin-protein ligase HERC4 [K10615; EC 2.3.2.26]
  Ube4A (100749271): ubiquitin conjugation factor E4 A [K10596; EC 2.3.2.27]
  Ube4B (100750110): ubiquitin conjugation factor E4 B [K10597; EC 2.3.2.27]
  STUB1 (105680201): E3 ubiquitin-protein ligase CHIP [K09561; EC 2.3.2.27]
  100746586: peptidyl-prolyl cis-trans isomerase-like 2 [K10598; EC 5.2.1.8]
  Prp19 (100742980): pre-mRNA-processing factor 19 [K10599; EC 2.3.2.27]
  100746121: RING finger protein 37 [K10600; EC 2.3.2.27]
  Cbl (100745466): E3 ubiquitin-protein ligase CBL-B isoform X1 [K04707; EC 2.3.2.27]
  park (100747344): E3 ubiquitin-protein ligase parkin [K04556; EC 2.3.2.31]
  100748470: E3 ubiquitin-protein ligase SIAH1 [K04506; EC 2.3.2.27]
  100744070: TNF receptor-associated factor 6 isoform X1 [K03175; EC 2.3.2.27]
  Rchy1 (100744260): RING finger and CHY zinc finger domain-containing protein 1 isoform X2 [K10144; EC 2.3.2.27]
  Diap2 (100741028): putative inhibitor of apoptosis isoform X3 [K16060]
  100740635: death-associated inhibitor of apoptosis 2 isoform X1 [K16061]
  100740786: death-associated inhibitor of apoptosis 2 [K16061]
  100740906: death-associated inhibitor of apoptosis 1 [K16061]
  100746787: baculoviral IAP repeat-containing protein 2-like [K16061]
  105681794: E3 ubiquitin-protein ligase XIAP-like [K16061]
  Su(var)2-10 (100740607): E3 SUMO-protein ligase PIAS2 isoform X1 [K04706; EC 2.3.2.-]
  sip3 (100742832): E3 ubiquitin-protein ligase synoviolin A [K10601; EC 2.3.2.27]
  100740095: breast cancer type 1 susceptibility protein-like isoform X1 [K10605; EC 2.3.2.27]
  Fancl (100746871): E3 ubiquitin-protein ligase FANCL isoform X1 [K10606; EC 2.3.2.27]
  100743177: E3 ubiquitin-protein ligase TRIM37 isoform X1 [K10608; EC 2.3.2.27]
  Roc1a (100750218): RING-box protein 1A [K03868; EC 2.3.2.32]
  Cul1 (100744502): cullin-1 [K03347]
  SkpA (100743026): S-phase kinase-associated protein 1 [K03094]
  slmb (100744475): beta-TrCP isoform X1 [K03362]
  Skp2 (100741315): S-phase kinase-associated protein 2 isoform X2 [K03875]
  ago (100742804): F-box/WD repeat-containing protein 7 isoform X1 [K10260]
  Cul2 (100748556): cullin-2 isoform X1 [K03870]
  EloC (100742539): elongin-C isoform X2 [K03872]
  EloB (100743867): elongin-B [K03873]
  100740557: von Hippel-Lindau disease tumor suppressor [K03871]
  Cul3 (100748689): cullin-3 [K03869]
  Keap1 (100740524): kelch-like ECH-associated protein 1 [K10456]
  RhoBTB (100742731): rho-related BTB domain-containing protein 1 isoform X1 [K07868]
  Cul4 (100740815): cullin-4A isoform X1 [K10609]
  pic (100741904): DNA damage-binding protein 1 [K10610]
  abo (100744259): DET1 homolog [K10571]
  Roc2 (100744458): RING-box protein 2 [K10611]
  Cul5 (100747262): cullin-5 isoform X2 [K10612]
  morula (100748338): anaphase-promoting complex subunit 2 [K03349]
  100740302: cell division cycle protein 20 homolog [K03363]
  fzr (100749253): fizzy-related protein homolog [K03364]
  shtd (100745476): anaphase-promoting complex subunit 1 isoform X1 [K03348]
  Cdc27 (100741782): cell division cycle protein 27 homolog [K03350]
  APC4 (100740848): anaphase-promoting complex subunit 4 [K03351]
  ida (100743589): anaphase-promoting complex subunit 5 [K03352]
  Cdc16 (100742398): cell division cycle protein 16 homolog [K03353]
  APC7 (100744660): anaphase-promoting complex subunit 7 [K03354]
  Cdc23 (100747978): cell division cycle protein 23 homolog isoform X1 [K03355]
  APC10 (100748457): anaphase-promoting complex subunit 10 [K03357]
  105680397: anaphase-promoting complex subunit CDC26 [K03359]
  100747895: anaphase-promoting complex subunit 15 [K25228]
